L-valine biosynthesis in Dyadobacter psychrotolerans

Class: Amino-acid biosynthesis. Proteins placed by automatic annotation (unreviewed entries).

Sub-pathway: L-valine from pyruvate
Step 1 of 4: acetolactate synthase (EC 2.2.1.6). Genes: ilvB (E0F88_18310, A0A4R5DIA8), ilvN (E0F88_18315, A0A4R5DSK1)
  2 pyruvate + H(+) = (2S)-2-acetolactate + CO2 [RHEA:25249]
Step 3 of 4: dihydroxy-acid dehydratase (EC 4.2.1.9). Genes: ilvD (E0F88_18295, A0A4R5DNY6)
  (2R,3R)-2,3-dihydroxy-3-methylpentanoate = (S)-3-methyl-2-oxopentanoate + H2O [RHEA:27694]
  (2R)-2,3-dihydroxy-3-methylbutanoate = 3-methyl-2-oxobutanoate + H2O [RHEA:24809]
Step 4 of 4: branched-chain-amino-acid transaminase (EC 2.6.1.42). Genes: E0F88_23460 (A0A4R5DM98)
  L-valine + 2-oxoglutarate = 3-methyl-2-oxobutanoate + L-glutamate [RHEA:24813]
  L-leucine + 2-oxoglutarate = 4-methyl-2-oxopentanoate + L-glutamate [RHEA:18321]
  L-isoleucine + 2-oxoglutarate = (S)-3-methyl-2-oxopentanoate + L-glutamate [RHEA:24801]

Not placed at a step:
Other members. Genes: ilvC (E0F88_18320, A0A4R5DNV7)
